LPS O-antigen biosynthesis in Thiocystis violascens DSM 198

Class: Bacterial outer membrane biogenesis. Proteins placed by automatic annotation (unreviewed entries).

Member: dTDP-4-dehydrorhamnose reductase (EC 1.1.1.133). Genes: Thivi_3707 (I3YEY9)
  dTDP-beta-L-rhamnose + NADP(+) = dTDP-4-dehydro-beta-L-rhamnose + NADPH + H(+) [RHEA:21796]
